Cell Envelope Biosynthesis in Kocuria kristinae NBRC 15354
Subsystem of EMBL GEMs Kocuria kristinae NBRC 15354, a genome-scale metabolic model of Kocuria kristinae NBRC 15354. It holds 106 reactions and 35 genes.
The model file names no subsystems; reactions are grouped by the subsystem or pathway that their identifiers have in BiGG, VMH, KEGG or MetaCyc, so a group may be only a fragment of its pathway.

- Acetoacetyl-ACP + H+ + NADPH <=> (3R)-3-Hydroxyacyl-[acyl-carrier protein] + NADP+ in the cytosol. 3-oxoacyl-[acyl-carrier-protein] reductase (n-C4:0) (EC 1.1.1.100), encoded by WP_058731185.1 or WP_058731502.1 or WP_058731665.1 or WP_061225933.1.
- (3R)-3-Hydroxyacyl-[acyl-carrier protein] => But-2-enoyl-[acyl-carrier protein] + H2O in the cytosol. 3-hydroxyacyl-[acyl-carrier-protein] dehydratase (n-C4:0) (EC 4.2.1.58), no gene assigned.
- But-2-enoyl-[acyl-carrier protein] + H+ + NADH => Butyryl-ACP (n-C4:0ACP) + NAD+ in the cytosol. Enoyl-[acyl-carrier-protein] reductase (NADH) (n-C4:0) (EC 2.3.1.-), encoded by WP_061225375.1.
- Butyryl-ACP (n-C4:0ACP) + H+ + Malonyl-[acyl-carrier protein] => 3-Oxohexanoyl-[acyl-carrier protein] + Acyl carrier protein + CO2 in the cytosol. 3-oxoacyl-[acyl-carrier-protein] synthase (n-C6:0) (EC 2.3.1.86), encoded by I6G21_RS07765 [WP_058731733_1].
- 3-Oxohexanoyl-[acyl-carrier protein] + H+ + NADPH <=> (R)-3-Hydroxyhexanoyl-[acyl-carrier protein] + NADP+ in the cytosol. 3-oxoacyl-[acyl-carrier-protein] reductase (n-C6:0) (EC 2.3.1.86), encoded by WP_058731185.1 or WP_058731502.1 or WP_058731665.1 or WP_061225933.1.
- (R)-3-Hydroxyhexanoyl-[acyl-carrier protein] => H2O + Trans-Hex-2-enoyl-[acyl-carrier protein] in the cytosol. 3-hydroxyacyl-[acyl-carrier-protein] dehydratase (n-C6:0) (EC 4.2.1.59), no gene assigned.
- H+ + NADH + Trans-Hex-2-enoyl-[acyl-carrier protein] => Hexanoyl-ACP (n-C6:0ACP) + NAD+ in the cytosol. Enoyl-[acyl-carrier-protein] reductase (NADH) (n-C6:0) (EC 2.3.1.-), encoded by WP_061225375.1.
- H+ + Hexanoyl-ACP (n-C6:0ACP) + Malonyl-[acyl-carrier protein] => 3-Oxooctanoyl-[acyl-carrier protein] + Acyl carrier protein + CO2 in the cytosol. 3-oxoacyl-[acyl-carrier-protein] synthase (n-C8:0) (EC 2.3.1.86), encoded by I6G21_RS07765 [WP_058731733_1].
- 3-Oxooctanoyl-[acyl-carrier protein] + H+ + NADPH <=> (R)-3-Hydroxyoctanoyl-[acyl-carrier protein] + NADP+ in the cytosol. 3-oxoacyl-[acyl-carrier-protein] reductase (n-C8:0) (EC 2.3.1.86), encoded by WP_058731185.1 or WP_058731502.1 or WP_058731665.1 or WP_061225933.1.
- (R)-3-Hydroxyoctanoyl-[acyl-carrier protein] => H2O + Trans-Oct-2-enoyl-[acyl-carrier protein] in the cytosol. 3-hydroxyacyl-[acyl-carrier-protein] dehydratase (n-C8:0) (EC 4.2.1.59), no gene assigned.
- H+ + NADH + Trans-Oct-2-enoyl-[acyl-carrier protein] => NAD+ + Octanoyl-ACP (n-C8:0ACP) in the cytosol. Enoyl-[acyl-carrier-protein] reductase (NADH) (n-C8:0) (EC 2.3.1.-), encoded by WP_061225375.1.
- H+ + Malonyl-[acyl-carrier protein] + Octanoyl-ACP (n-C8:0ACP) => 3-Oxodecanoyl-[acyl-carrier protein] + Acyl carrier protein + CO2 in the cytosol. 3-oxoacyl-[acyl-carrier-protein] synthase (n-C10:0) (EC 2.3.1.86), encoded by I6G21_RS07765 [WP_058731733_1].
- 3-Oxodecanoyl-[acyl-carrier protein] + H+ + NADPH <=> (R)-3-Hydroxydecanoyl-[acyl-carrier protein] + NADP+ in the cytosol. 3-oxoacyl-[acyl-carrier-protein] reductase (n-C10:0) (EC 2.3.1.86), encoded by WP_058731185.1 or WP_058731502.1 or WP_058731665.1 or WP_061225933.1.
- (R)-3-Hydroxydecanoyl-[acyl-carrier protein] => H2O + Trans-Dec-2-enoyl-[acyl-carrier protein] in the cytosol. 3-hydroxyacyl-[acyl-carrier-protein] dehydratase (n-C10:0) (EC 4.2.1.59), no gene assigned.
- H+ + NADH + Trans-Dec-2-enoyl-[acyl-carrier protein] => Decanoyl-ACP (n-C10:0ACP) + NAD+ in the cytosol. Enoyl-[acyl-carrier-protein] reductase (NADH) (n-C10:0) (EC 2.3.1.-), encoded by WP_061225375.1.
- Decanoyl-ACP (n-C10:0ACP) + H+ + Malonyl-[acyl-carrier protein] => 3-Oxododecanoyl-[acyl-carrier protein] + Acyl carrier protein + CO2 in the cytosol. 3-oxoacyl-[acyl-carrier-protein] synthase (n-C12:0) (EC 2.3.1.86), encoded by I6G21_RS07765 [WP_058731733_1].
- 3-Oxododecanoyl-[acyl-carrier protein] + H+ + NADPH <=> (R)-3-Hydroxydodecanoyl-[acyl-carrier protein] + NADP+ in the cytosol. 3-oxoacyl-[acyl-carrier-protein] reductase (n-C12:0) (EC 2.3.1.86), encoded by WP_058731185.1 or WP_058731502.1 or WP_058731665.1 or WP_061225933.1.
- (R)-3-Hydroxydodecanoyl-[acyl-carrier protein] => H2O + Trans-Dodec-2-enoyl-[acyl-carrier protein] in the cytosol. 3-hydroxyacyl-[acyl-carrier-protein] dehydratase (n-C12:0) (EC 4.2.1.59), no gene assigned.
- H+ + NADH + Trans-Dodec-2-enoyl-[acyl-carrier protein] => Dodecanoyl-ACP (n-C12:0ACP) + NAD+ in the cytosol. Enoyl-[acyl-carrier-protein] reductase (NADH) (n-C12:0) (EC 2.3.1.-), encoded by WP_061225375.1.
- Dodecanoyl-ACP (n-C12:0ACP) + H+ + Malonyl-[acyl-carrier protein] => 3-Oxotetradecanoyl-[acyl-carrier protein] + Acyl carrier protein + CO2 in the cytosol. 3-oxoacyl-[acyl-carrier-protein] synthase (n-C14:0) (EC 2.3.1.86), encoded by I6G21_RS07765 [WP_058731733_1].
- 3-Oxotetradecanoyl-[acyl-carrier protein] + H+ + NADPH <=> (R)-3-Hydroxytetradecanoyl-[acyl-carrier protein] + NADP+ in the cytosol. 3-oxoacyl-[acyl-carrier-protein] reductase (n-C14:0) (EC 2.3.1.86), encoded by WP_058731185.1 or WP_058731502.1 or WP_058731665.1 or WP_061225933.1.
- (R)-3-Hydroxytetradecanoyl-[acyl-carrier protein] => H2O + Trans-Tetradec-2-enoyl-[acyl-carrier protein] in the cytosol. 3-hydroxyacyl-[acyl-carrier-protein] dehydratase (n-C14:0) (EC 4.2.1.59), no gene assigned.
- H+ + NADH + Trans-Tetradec-2-enoyl-[acyl-carrier protein] => Myristoyl-ACP (n-C14:0ACP) + NAD+ in the cytosol. Enoyl-[acyl-carrier-protein] reductase (NADH) (n-C14:0) (EC 2.3.1.-), encoded by WP_061225375.1.
- H+ + Malonyl-[acyl-carrier protein] + Myristoyl-ACP (n-C14:0ACP) => 3-Oxohexadecanoyl-[acyl-carrier protein] + Acyl carrier protein + CO2 in the cytosol. 3-oxoacyl-[acyl-carrier-protein] synthase (n-C16:0) (EC 2.3.1.86), encoded by I6G21_RS07765 [WP_058731733_1].
- 3-Oxohexadecanoyl-[acyl-carrier protein] + H+ + NADPH <=> R-3-hydroxypalmitoyl-[acyl-carrier protein] + NADP+ in the cytosol. 3-oxoacyl-[acyl-carrier-protein] reductase (n-C16:0) (EC 2.3.1.86), encoded by WP_058731185.1 or WP_058731502.1 or WP_058731665.1 or WP_061225933.1.
- R-3-hydroxypalmitoyl-[acyl-carrier protein] => H2O + Trans-Hexadec-2-enoyl-[acyl-carrier protein] in the cytosol. 3-hydroxyacyl-[acyl-carrier-protein] dehydratase (n-C16:0) (EC 4.2.1.59), no gene assigned.
- H+ + NADH + Trans-Hexadec-2-enoyl-[acyl-carrier protein] => NAD+ + Palmitoyl-ACP (n-C16:0ACP) in the cytosol. Enoyl-[acyl-carrier-protein] reductase (NADH) (n-C16:0) (EC 1.3.1.9), encoded by WP_061225375.1.
- H+ + Malonyl-[acyl-carrier protein] + Palmitoyl-ACP (n-C16:0ACP) => 3-Oxooctadecanoyl-[acyl-carrier protein] + Acyl carrier protein + CO2 in the cytosol. 3-oxoacyl-[acyl-carrier-protein] synthase (n-C18:0) (EC 2.3.1.41), encoded by I6G21_RS07765 [WP_058731733_1].
- 3-Oxooctadecanoyl-[acyl-carrier protein] + H+ + NADPH <=> (R)-3-Hydroxyoctadecanoyl-[acyl-carrier protein] + NADP+ in the cytosol. 3-oxoacyl-[acyl-carrier-protein] reductase (n-C18:0) (EC 1.1.1.100), encoded by WP_058731185.1 or WP_058731502.1 or WP_058731665.1 or WP_061225933.1.
- (R)-3-Hydroxyoctadecanoyl-[acyl-carrier protein] => H2O + Trans-octadec-2-enoyl-[acyl-carrier protein] in the cytosol. 3-hydroxyacyl-[acyl-carrier-protein] dehydratase (n-C18:0) (EC 4.2.1.61), no gene assigned.
- H+ + NADH + Trans-octadec-2-enoyl-[acyl-carrier protein] => NAD+ + Octadecanoyl-ACP (n-C18:0ACP) in the cytosol. Enoyl-[acyl-carrier-protein] reductase (NADH) (n-C18:0) (EC 1.3.1.9), encoded by WP_061225375.1.
- Acyl carrier protein + ATP + Decanoate (n-C10:0) => AMP + Decanoyl-ACP (n-C10:0ACP) + Diphosphate in the cytosol. Acyl-[acyl-carrier-protein] synthetase  (n-C10:0) (EC 6.2.1.20), no gene assigned.
- Acyl carrier protein + ATP + Octanoate (n-C8:0) => AMP + Octanoyl-ACP (n-C8:0ACP) + Diphosphate in the cytosol. Acyl-[acyl-carrier-protein] synthetase  (n-C8:0) (EC 6.2.1.), no gene assigned.
- Trans-Dec-2-enoyl-[acyl-carrier protein] <=> Cis-dec-3-enoyl-[acyl-carrier protein] (n-C10:1) in the cytosol. Trans-2-decenoyl-ACP isomerase, no gene assigned.
- Cis-dec-3-enoyl-[acyl-carrier protein] (n-C10:1) + H+ + Malonyl-[acyl-carrier protein] => 3-oxo-cis-dodec-5-enoyl-[acyl-carrier protein] + Acyl carrier protein + CO2 in the cytosol. 3-oxoacyl-[acyl-carrier-protein] synthase (n-C12:1) (EC 2.3.1.41), encoded by I6G21_RS07765 [WP_058731733_1].
- 3-oxo-cis-dodec-5-enoyl-[acyl-carrier protein] + H+ + NADPH => (R)-3-hydroxy-cis-dodec-5-enoyl-[acyl-carrier protein] + NADP+ in the cytosol. 3-oxoacyl-[acyl-carrier-protein] reductase (n-C12:1) (EC 1.1.1.100), encoded by WP_058731185.1 or WP_058731502.1 or WP_058731665.1 or WP_061225933.1.
- (R)-3-hydroxy-cis-dodec-5-enoyl-[acyl-carrier protein] => H2O + Trans-3-cis-5-dodecenoyl-[acyl-carrier protein] in the cytosol. 3-hydroxyacyl-[acyl-carrier-protein] dehydratase (n-C12:1) (EC 4.2.1.61), no gene assigned.
- H+ + NADH + Trans-3-cis-5-dodecenoyl-[acyl-carrier protein] => Cis-dodec-5-enoyl-[acyl-carrier protein] (n-C12:1) + NAD+ in the cytosol. Enoyl-[acyl-carrier-protein] reductase (NADH) (n-C12:1) (EC 1.3.1.9), encoded by WP_061225375.1.
- Cis-dodec-5-enoyl-[acyl-carrier protein] (n-C12:1) + H+ + Malonyl-[acyl-carrier protein] => 3-oxo-cis-myristol-7-eoyl-[acyl-carrier protein] + Acyl carrier protein + CO2 in the cytosol. 3-oxoacyl-[acyl-carrier-protein] synthase (n-C14:1) (EC 2.3.1.41), encoded by I6G21_RS07765 [WP_058731733_1].
- 3-oxo-cis-myristol-7-eoyl-[acyl-carrier protein] + H+ + NADPH => (R)-3-hydroxy-cis-myristol-7-eoyl-[acyl-carrier protein] + NADP+ in the cytosol. 3-oxoacyl-[acyl-carrier-protein] reductase (n-C14:1) (EC 1.1.1.100), encoded by WP_058731185.1 or WP_058731502.1 or WP_058731665.1 or WP_061225933.1.
- (R)-3-hydroxy-cis-myristol-7-eoyl-[acyl-carrier protein] => H2O + Trans-3-cis-7-myristoleoyl-[acyl-carrier protein] in the cytosol. 3-hydroxyacyl-[acyl-carrier-protein] dehydratase (n-C14:1) (EC 4.2.1.61), no gene assigned.
- H+ + NADH + Trans-3-cis-7-myristoleoyl-[acyl-carrier protein] => NAD+ + Cis-tetradec-7-enoyl-[acyl-carrier protein] (n-C14:1) in the cytosol. Enoyl-[acyl-carrier-protein] reductase (NADH) (n-C14:1) (EC 1.3.1.9), encoded by WP_061225375.1.
- H+ + Malonyl-[acyl-carrier protein] + Cis-tetradec-7-enoyl-[acyl-carrier protein] (n-C14:1) => 3-oxo-cis-palm-9-eoyl-[acyl-carrier protein] + Acyl carrier protein + CO2 in the cytosol. 3-oxoacyl-[acyl-carrier-protein] synthase (n-C16:1) (EC 2.3.1.41), encoded by I6G21_RS07765 [WP_058731733_1].
- 3-oxo-cis-palm-9-eoyl-[acyl-carrier protein] + H+ + NADPH => (R)-3-hydroxy-cis-palm-9-eoyl-[acyl-carrier protein] + NADP+ in the cytosol. 3-oxoacyl-[acyl-carrier-protein] reductase (n-C16:1) (EC 1.1.1.100), encoded by WP_058731185.1 or WP_058731502.1 or WP_058731665.1 or WP_061225933.1.
- (R)-3-hydroxy-cis-palm-9-eoyl-[acyl-carrier protein] => H2O + Trans-3-cis-9-palmitoleoyl-[acyl-carrier protein] in the cytosol. 3-hydroxyacyl-[acyl-carrier-protein] dehydratase (n-C16:1) (EC 4.2.1.61), no gene assigned.
- H+ + NADH + Trans-3-cis-9-palmitoleoyl-[acyl-carrier protein] => Cis-hexadec-9-enoyl-[acyl-carrier protein] (n-C16:1) + NAD+ in the cytosol. Enoyl-[acyl-carrier-protein] reductase (NADH) (n-C16:1) (EC 1.3.1.9), encoded by WP_061225375.1.
- H+ + Cis-hexadec-9-enoyl-[acyl-carrier protein] (n-C16:1) + Malonyl-[acyl-carrier protein] => 3-oxo-cis-vacc-11-enoyl-[acyl-carrier protein] + Acyl carrier protein + CO2 in the cytosol. 3-oxoacyl-[acyl-carrier-protein] synthase (n-C18:1) (EC 2.3.1.179), encoded by I6G21_RS07765 [WP_058731733_1].
- 3-oxo-cis-vacc-11-enoyl-[acyl-carrier protein] + H+ + NADPH => (R)-3-hydroxy-cis-vacc-11-enoyl-[acyl-carrier protein] + NADP+ in the cytosol. 3-oxoacyl-[acyl-carrier-protein] reductase (n-C18:1) (EC 1.1.1.100), encoded by WP_058731185.1 or WP_058731502.1 or WP_058731665.1 or WP_061225933.1.
- (R)-3-hydroxy-cis-vacc-11-enoyl-[acyl-carrier protein] => H2O + Trans-3-cis-11-vacceoyl-[acyl-carrier protein] in the cytosol. 3-hydroxyacyl-[acyl-carrier-protein] dehydratase (n-C18:1) (EC 4.2.1.61), no gene assigned.
- H+ + NADH + Trans-3-cis-11-vacceoyl-[acyl-carrier protein] => NAD+ + Cis-octadec-11-enoyl-[acyl-carrier protein] (n-C18:1) in the cytosol. Enoyl-[acyl-carrier-protein] reductase (NADH) (n-C18:1) (EC 1.3.1.9), encoded by WP_061225375.1.
- 2 D-Alanine + ATP <=> ADP + D-Alanyl-D-alanine + H+ + Phosphate in the cytosol. D-alanine-D-alanine ligase (reversible) (EC 6.3.2.4), encoded by I6G21_RS10280 [WP_058731248_1].
- D-Alanyl-D-alanine + ATP + UDP-N-acetylmuramoyl-L-alanyl-D-gamma-glutamyl-meso-2,6-diaminopimelate => ADP + H+ + Phosphate + UDP-N-acetylmuramoyl-L-alanyl-D-glutamyl-meso-2,6-diaminopimeloyl-D-alanyl-D-alanine in the cytosol. UDP-N-acetylmuramoyl-L-alanyl-D-glutamyl-meso-2,6-diaminopimeloyl-D-alanyl-D-alanine synthetase (EC 6.3.2.10), encoded by WP_058730721.1.
- Undecaprenyl phosphate + UDP-N-acetylmuramoyl-L-alanyl-D-glutamyl-meso-2,6-diaminopimeloyl-D-alanyl-D-alanine => Undecaprenyl-diphospho-N-acetylmuramoyl-L-alanyl-D-glutamyl-meso-2,6-diaminopimeloyl-D-alanyl-D-alanine + UMP in the cytosol. Phospho-N-acetylmuramoyl-pentapeptide-transferase (meso-2,6-diaminopimelate) (EC 2.7.8.13), encoded by WP_061225731.1.
- UDP-N-acetyl-D-glucosamine + Undecaprenyl-diphospho-N-acetylmuramoyl-L-alanyl-D-glutamyl-meso-2,6-diaminopimeloyl-D-alanyl-D-alanine => H+ + Undecaprenyl-diphospho-N-acetylmuramoyl-(N-acetylglucosamine)-L-ala-D-glu-meso-2,6-diaminopimeloyl-D-ala-D-ala + UDP in the cytosol. UDP-N-acetylglucosamine-N-acetylmuramyl-(pentapeptide)pyrophosphoryl-undecaprenol N-acetylglucosamine transferase (EC 2.4.1.227), encoded by WP_058730725.1.
- ATP [cytosol] + CoA [cytosol] + Decanoate (n-C10:0) [periplasm] + H+ [periplasm] => AMP [cytosol] + Decanoyl-CoA (n-C10:0CoA) [cytosol] + H+ [cytosol] + Diphosphate [cytosol]. Fatty-acid-CoA ligase (decanoate transport via vectoral Co-A coupling), encoded by WP_058730327.1 or I6G21_RS02755 [WP_058730574_1] or WP_061225310.1.
- Decanoyl-CoA (n-C10:0CoA) + H2O => CoA + Decanoate (n-C10:0) + H+ in the cytosol. Fatty-acid-CoA thioesterase (decanoate) (EC 3.1.2.2), encoded by WP_058730318.1.
- ATP [cytosol] + CoA [cytosol] + Dodecanoate (n-C12:0) [periplasm] + H+ [periplasm] => AMP [cytosol] + Dodecanoyl-CoA (n-C12:0CoA) [cytosol] + H+ [cytosol] + Diphosphate [cytosol]. Fatty-acid-CoA ligase (dodecanoate transport via vectoral Co-A coupling), encoded by WP_058730327.1 or I6G21_RS02755 [WP_058730574_1] or WP_061225310.1.
- Dodecanoyl-CoA (n-C12:0CoA) + H2O => CoA + Dodecanoate (n-C12:0) + H+ in the cytosol. Fatty-acid-CoA thioesterase (dodecanoate) (EC 3.1.2.2), encoded by WP_058730318.1.
- ATP [cytosol] + CoA [cytosol] + H+ [periplasm] + Tetradecanoate (n-C14:0) [periplasm] => AMP [cytosol] + H+ [cytosol] + Diphosphate [cytosol] + Tetradecanoyl-CoA (n-C14:0CoA) [cytosol]. Fatty-acid-CoA ligase (tetradecanoate transport via vectoral Co-A coupling), encoded by WP_058730327.1 or I6G21_RS02755 [WP_058730574_1] or WP_061225310.1.
- H2O + Tetradecanoyl-CoA (n-C14:0CoA) => CoA + H+ + Tetradecanoate (n-C14:0) in the cytosol. Fatty-acid-CoA thioesterase (tetradecanoate) (EC 3.1.2.2), encoded by WP_058730318.1.
- ATP [cytosol] + CoA [cytosol] + H+ [periplasm] + Tetradecenoate (n-C14:1) [periplasm] => AMP [cytosol] + H+ [cytosol] + Diphosphate [cytosol] + Tetradecenoyl-CoA (n-C14:1CoA) [cytosol]. Fatty-acid-CoA ligase (tetradecenoate transport via vectoral Co-A coupling), encoded by I6G21_RS02755 [WP_058730574_1] or WP_061225310.1.
- H2O + Tetradecenoyl-CoA (n-C14:1CoA) => CoA + H+ + Tetradecenoate (n-C14:1) in the cytosol. Fatty-acid-CoA thioesterase (tetradecenoate), encoded by WP_058730318.1.
- ATP [cytosol] + CoA [cytosol] + H+ [periplasm] + Hexadecanoate (n-C16:0) [periplasm] => AMP [cytosol] + H+ [cytosol] + Palmitoyl-CoA (n-C16:0CoA) [cytosol] + Diphosphate [cytosol]. Fatty-acid-CoA ligase (hexadecanoate transport via vectoral Co-A coupling), encoded by WP_058730327.1 or I6G21_RS02755 [WP_058730574_1] or WP_061225310.1.
- H2O + Palmitoyl-CoA (n-C16:0CoA) => CoA + H+ + Hexadecanoate (n-C16:0) in the cytosol. Fatty-acid-CoA thioesterase (hexadecanoate) (EC 3.1.2.22), encoded by WP_058730318.1.
- ATP [cytosol] + CoA [cytosol] + H+ [periplasm] + Hexadecenoate (n-C16:1) [periplasm] => AMP [cytosol] + H+ [cytosol] + Hexadecenoyl-CoA (n-C16:1CoA) [cytosol] + Diphosphate [cytosol]. Fatty-acid-CoA ligase (hexadecenoate transport via vectoral Co-A coupling), encoded by I6G21_RS02755 [WP_058730574_1] or WP_061225310.1.
- H2O + Hexadecenoyl-CoA (n-C16:1CoA) => CoA + H+ + Hexadecenoate (n-C16:1) in the cytosol. Fatty-acid-CoA thioesterase (hexadecenoate), encoded by WP_058730318.1.
- ATP [cytosol] + CoA [cytosol] + H+ [periplasm] + Octadecanoate (n-C18:0) [periplasm] => AMP [cytosol] + H+ [cytosol] + Diphosphate [cytosol] + Stearoyl-CoA (n-C18:0CoA) [cytosol]. Fatty-acid-CoA ligase (octadecanoate transport via vectoral Co-A coupling), encoded by I6G21_RS02755 [WP_058730574_1] or WP_061225310.1.
- H2O + Stearoyl-CoA (n-C18:0CoA) => CoA + H+ + Octadecanoate (n-C18:0) in the cytosol. Fatty-acid-CoA thioesterase (octadecanoate) (EC 3.1.2.2), encoded by WP_058730318.1.
- ATP [cytosol] + CoA [cytosol] + H+ [periplasm] + Octadecenoate (n-C18:1) [periplasm] => AMP [cytosol] + H+ [cytosol] + Octadecenoyl-CoA (n-C18:1CoA) [cytosol] + Diphosphate [cytosol]. Fatty-acid-CoA ligase (octadecenoate transport via vectoral Co-A coupling), encoded by I6G21_RS02755 [WP_058730574_1] or WP_061225310.1.
- H2O + Octadecenoyl-CoA (n-C18:1CoA) => CoA + H+ + Octadecenoate (n-C18:1) in the cytosol. Fatty-acid-CoA thioesterase (octadecenoate), encoded by WP_058730318.1.
- ATP [cytosol] + CoA [cytosol] + H+ [periplasm] + Hexanoate (n-C6:0) [periplasm] => AMP [cytosol] + H+ [cytosol] + Hexanoyl-CoA (n-C6:0CoA) [cytosol] + Diphosphate [cytosol]. Fatty-acid-CoA ligase (hexanoate transport via vectoral Co-A coupling), encoded by WP_058730327.1 or I6G21_RS02755 [WP_058730574_1] or WP_061225310.1.
- H2O + Hexanoyl-CoA (n-C6:0CoA) => CoA + H+ + Hexanoate (n-C6:0) in the cytosol. Fatty-acid-CoA thioesterase (hexanoate), encoded by WP_058730318.1.
- ATP [cytosol] + CoA [cytosol] + H+ [periplasm] + Octanoate (n-C8:0) [periplasm] => AMP [cytosol] + H+ [cytosol] + Octanoyl-CoA (n-C8:0CoA) [cytosol] + Diphosphate [cytosol]. Fatty-acid-CoA ligase (octanoate transport via vectoral Co-A coupling), encoded by WP_058730327.1 or I6G21_RS02755 [WP_058730574_1] or WP_061225310.1.
- H2O + Octanoyl-CoA (n-C8:0CoA) => CoA + H+ + Octanoate (n-C8:0) in the cytosol. Fatty-acid-CoA thioesterase (octanoate), encoded by WP_058730318.1.
- Acetyl-CoA + D-Glucosamine 1-phosphate => N-Acetyl-D-glucosamine 1-phosphate + CoA + H+ in the cytosol. Glucosamine-1-phosphate N-acetyltransferase (EC 2.3.1.157), encoded by WP_099049713.1.
- N-Acetyl-D-glucosamine 1-phosphate + H+ + UTP => Diphosphate + UDP-N-acetyl-D-glucosamine in the cytosol. UDP-N-acetylglucosamine diphosphorylase (EC 2.7.7.23), encoded by WP_099049713.1.
- Phosphoenolpyruvate + UDP-N-acetyl-D-glucosamine => Phosphate + UDP-N-acetyl-3-O-(1-carboxyvinyl)-D-glucosamine in the cytosol. UDP-N-acetylglucosamine 1-carboxyvinyltransferase (EC 2.5.1.7), encoded by WP_061224989.1.
- H+ + NADPH + UDP-N-acetyl-3-O-(1-carboxyvinyl)-D-glucosamine => NADP+ + UDP-N-acetylmuramate in the cytosol. UDP-N-acetylenolpyruvoylglucosamine reductase (EC 1.3.1.98), encoded by WP_061225608.1.
- L-Alanine + ATP + UDP-N-acetylmuramate => ADP + H+ + Phosphate + UDP-N-acetylmuramoyl-L-alanine in the cytosol. UDP-N-acetylmuramoyl-L-alanine synthetase (EC 6.3.2.8), encoded by WP_081047889.1.
- ATP + D-Glutamate + UDP-N-acetylmuramoyl-L-alanine => ADP + H+ + Phosphate + UDP-N-acetylmuramoyl-L-alanyl-D-glutamate in the cytosol. UDP-N-acetylmuramoyl-L-alanyl-D-glutamate synthetase (EC 6.3.2.9), encoded by WP_058730723.1.
- Meso-2,6-Diaminoheptanedioate + ATP + UDP-N-acetylmuramoyl-L-alanyl-D-glutamate => ADP + H+ + Phosphate + UDP-N-acetylmuramoyl-L-alanyl-D-gamma-glutamyl-meso-2,6-diaminopimelate in the cytosol. UDP-N-acetylmuramoyl-L-alanyl-D-glutamyl-meso-2,6-diaminopimelate synthetase (EC 6.3.2.13), encoded by WP_058730720.1 or WP_099049737.1.
- CTP + D-Glucose 1-phosphate + H+ <=> Diphosphate + CDP-glucose in the cytosol. Alpha-D-glucose cytidylyltransferase (EC 2.7.7.33), no gene assigned.
- CDP-glucose => H2O + CDP-4-dehydro-6-deoxy-D-glucose in the cytosol. CDP glucose 4 6 dehydratase (EC 4.2.1.45), no gene assigned.
- H+ + NADH + CDP-4-dehydro-6-deoxy-D-glucose => H2O + NAD+ + CDP-4-dehydro-3-6-dideoxy-D-glucose in the cytosol. CDP 4 dehydro 6 deoxyglucose reductase, no gene assigned.
- H+ + NADH + CDP-4-dehydro-3-6-dideoxy-D-glucose => NAD+ + CDP-abequose in the cytosol. CDP abequose synthase, no gene assigned.
- CDP-abequose + Undecaprenyl diphosphate galactose-rhamnose-mannose => CDP + H+ + Undecaprenyl diphosphate galactose-rhamnose-mannose-abequose in the cytosol. Abequosyl transferase, no gene assigned.
- Acetyl-CoA + Undecaprenyl diphosphate galactose-rhamnose-mannose-abequose => CoA + Undecaprenyl diphosphate galactose-rhamnose-mannose-abequose-acetyl in the cytosol. O-antigen Acetyl-Transferase, no gene assigned.
- DTTP + D-Glucose 1-phosphate + H+ => DTDPglucose + Diphosphate in the cytosol. Glucose-1-phosphate thymidylyltransferase (EC 2.7.7.24), encoded by WP_058730632.1 or WP_061225029.1.
- DTDPglucose => DTDP-4-dehydro-6-deoxy-D-glucose + H2O in the cytosol. DTDPglucose 4,6-dehydratase (EC 4.2.1.46), encoded by rfbB [WP_058730631_1] or WP_099049696.1.
- DTDP-4-dehydro-6-deoxy-D-glucose => DTDP-4-dehydro-6-deoxy-L-mannose in the cytosol. DTDP-4-dehydrorhamnose 3,5-epimerase (EC 5.1.3.13), no gene assigned.
- DTDP-4-dehydro-6-deoxy-L-mannose + H+ + NADPH => DTDP-L-rhamnose + NADP+ in the cytosol. DTDP-4-dehydrorhamnose reductase (EC 1.1.1.133), encoded by WP_061225275.1.
- DTDP-L-rhamnose + Undecaprenyl diphosphate galactose => DTDP + H+ + Undecaprenyl diphosphate galactose-rhamnose in the cytosol. Rhamnosyl transferase, no gene assigned.
- GDP-D-mannose + Undecaprenyl diphosphate galactose-rhamnose => GDP + H+ + Undecaprenyl diphosphate galactose-rhamnose-mannose in the cytosol. Mannosyl transferase, no gene assigned.
- D-Glucose 1-phosphate + H+ + UTP => Diphosphate + UDPglucose in the cytosol. UTP-glucose-1-phosphate uridylyltransferase (irreversible) (EC 2.7.7.9), encoded by galU [WP_058730850_1].
- D-Fructose 6-phosphate + L-Glutamine => D-Glucosamine 6-phosphate + L-Glutamate in the cytosol. Glutamine-fructose-6-phosphate transaminase (EC 2.6.1.16), encoded by WP_061225893.1.
- D-Glucosamine 1-phosphate <=> D-Glucosamine 6-phosphate in the cytosol. Phosphoglucosamine mutase (EC 5.4.2.10), encoded by WP_061225699.1 or WP_061225891.1.
- D-Glutamate <=> L-Glutamate in the cytosol. Glutamate racemase (EC 5.1.1.3), encoded by WP_081101424.1.
- GDP + H+ + D-Mannose 1-phosphate => GDP-D-mannose + Phosphate in the cytosol. Mannose-1-phosphate guanylyltransferase (GDP) (EC 2.7.7.22), encoded by WP_055684292.1.
- H2O + 1D-myo-Inositol 1-phosphate => Myo-Inositol + Phosphate in the cytosol. Myo-inositol 1-phosphatase (EC 3.1.3.25), encoded by WP_061225026.1.
- 2 Undecaprenyl-diphospho-N-acetylmuramoyl-(N-acetylglucosamine)-L-ala-D-glu-meso-2,6-diaminopimeloyl-D-ala-D-ala => 2 H+ + Two linked disacharide pentapeptide murein units (uncrosslinked, middle of chain) + 2 Undecaprenyl diphosphate in the extracellular space. Murein polymerizing transglycosylase, encoded by WP_058731150.1.
- Two linked disacharide pentapeptide murein units (uncrosslinked, middle of chain) => D-Alanine + Two disacharide linked murein units, pentapeptide crosslinked tetrapeptide (A2pm->D-ala) (middle of chain) in the extracellular space. Murein crosslinking transpeptidase 1A:(A2pm->D-ala) (periplasm), encoded by WP_058731150.1.
- Two linked disacharide pentapeptide murein units (uncrosslinked, middle of chain) => D-Alanyl-D-alanine + Two disacharide linked murein units, pentapeptide corsslinked tripeptide (A2pm->A2pm) (middle of chain) in the extracellular space. Murein crosslinking transpeptidase 1B:(A2pm->A2pm) (periplasm), encoded by WP_058731150.1.
- Two linked disacharide pentapeptide murein units (uncrosslinked, middle of chain) + Undecaprenyl-diphospho-N-acetylmuramoyl-(N-acetylglucosamine)-L-ala-D-glu-meso-2,6-diaminopimeloyl-D-ala-D-ala => H+ + Three linked disacharide pentapeptide murein units (uncrosslinked, middle of chain) + Undecaprenyl diphosphate in the extracellular space. Murein polymerizing transglycosylase 2 (three linked units), encoded by WP_058731150.1.
- Three linked disacharide pentapeptide murein units (uncrosslinked, middle of chain) => 2 D-Alanine + Three disacharide linked murein units (pentapeptide crosslinked tetrapeptide (A2pm->D-ala) tetrapeptide corsslinked tetrapeptide (A2pm->D-ala)) (middle of chain) in the extracellular space. Murein crosslinking transpeptidase 1A:(A2pm->D-ala) (periplasm), encoded by WP_058731150.1.
- H2O + Undecaprenyl diphosphate => H+ + Phosphate + Undecaprenyl phosphate in the cytosol. Undecaprenyl-diphosphatase, encoded by I6G21_RS09315 [WP_058731592_1].
- 2 H+ + Undecaprenyl phosphate + UDPgalactose => UMP + Undecaprenyl diphosphate galactose in the cytosol. Undecaprenol-phosphate galactosephosphotransferase, no gene assigned.